MapMan bin: Coenzyme metabolism > biotin biosynthesis
Species: Tripterygium wilfordii
Database: MapMan bin assignment (PLAZA 5.0)
Identifier: 7.6
Parent bin: Coenzyme metabolism
Child terms with annotated genes: Coenzyme metabolism > biotin biosynthesis > 7-keto-8-aminopelargonic acid (KAPA) synthase (1); Coenzyme metabolism > biotin biosynthesis > bifunctional diaminopelargonic acid (DAPA) aminotransferase and dethiobiotin synthetase (1); Coenzyme metabolism > biotin biosynthesis > biotin synthase (1); Coenzyme metabolism > biotin biosynthesis > biotin:protein ligase (1)

Coenzyme metabolism > biotin biosynthesis > 7-keto-8-aminopelargonic acid (KAPA) synthase (1):
- TWI77G0110

Coenzyme metabolism > biotin biosynthesis > bifunctional diaminopelargonic acid (DAPA) aminotransferase and dethiobiotin synthetase (1):
TWI34G1047

Coenzyme metabolism > biotin biosynthesis > biotin synthase (1):
TWI36G1239

Coenzyme metabolism > biotin biosynthesis > biotin:protein ligase (1):
TWI56G0049
